Nitrotoluene degradation - Cupriavidus pauculus
KEGG pathway cpau00633
Organism: Cupriavidus pauculus (Prokaryotes > Bacteria > Betaproteobacteria > Cupriavidus)
The steps and any description are KEGG's general ones. This genome's genes are matched to them by orthology.
Class: Metabolism > Xenobiotics biodegradation and metabolism

## Reactions
* Trinitrotoluene => 4-Hydroxylamino-2,6-dinitrotoluene. Trinitrotoluene + 2 NADPH + 2 H+ <=> 4-Hydroxylamino-2,6-dinitrotoluene + 2 NADP+ + H2O (R08014, EC 1.-.-.-). Catalysed by nitroreductase / dihydropteridine reductase: EHF44_24685; N-ethylmaleimide reductase: EHF44_19340.
* Trinitrotoluene => 4-Hydroxylamino-2,6-dinitrotoluene. Trinitrotoluene + 2 NADH + 2 H+ <=> 4-Hydroxylamino-2,6-dinitrotoluene + 2 NAD+ + H2O (R08017, EC 1.-.-.-). Catalysed by nitroreductase / dihydropteridine reductase: EHF44_24685; N-ethylmaleimide reductase: EHF44_19340.
* Trinitrotoluene => 2-Hydroxylamino-4,6-dinitrotoluene. Trinitrotoluene + 2 NADH + 2 H+ <=> 2-Hydroxylamino-4,6-dinitrotoluene + 2 NAD+ + H2O (R08042, EC 1.-.-.-). Catalysed by nitroreductase / dihydropteridine reductase: EHF44_24685; N-ethylmaleimide reductase: EHF44_19340.

## Compounds on the reference map, across all species
4-Cresol; (S)-Methylmalonate semialdehyde; 2,4-Dinitrotoluene; 2,4-Diaminotoluene; Trinitrotoluene; 4-Hydroxylamino-2,6-dinitrotoluene; 2-Hydroxylamino-4,6-dinitrotoluene; 4-Amino-2,6-dinitrotoluene; 2-Amino-4,6-dinitrotoluene; 2,4-Diamino-6-nitrotoluene; 2,6-Diamino-4-nitrotoluene; 2-Amino-4-nitrotoluene; 2,4-Diamino-6-hydroxylaminotoluene; 2,4,6-Triaminotoluene; 2,4,6-Trihydroxytoluene; 2,4-Dihydroxylamino-6-nitrotoluene; 4-Amino-2-hydroxylamino-6-nitrotoluene; 4,4',6,6'-Tetranitro-2,2'-azoxytoluene; 2,4',6,6'-Tetranitro-2',4-azoxytoluene; 2,2',6,6'-Tetranitro-4,4'-azoxytoluene; 2-Amino-5-hydroxyl-4-hydroxylamino-6-nitrotoluene; 4-Acetamido-2-amino-6-nitrotoluene; 4-Methyl-5-nitrocatechol; 2-Hydroxy-5-methylquinone; 2,4,5-Trihydroxytoluene; cis,cis-2,4-Dihydroxy-5-methyl-6-oxo-2,4-hexadienoate; 4-Amino-2-nitrotoluene

## Related pathways
* Valine, leucine and isoleucine degradation; Toluene degradation
